IMP biosynthesis via de novo pathway in Pseudomonas aeruginosa UCBPP-PA14

Class: Purine metabolism. Proteins placed by automatic annotation (unreviewed entries).

Sub-pathway: N(1)-(5-phospho-D-ribosyl)glycinamide from 5-phospho-alpha-D-ribose 1-diphosphate
Step 1 of 2: amidophosphoribosyltransferase (EC 2.4.2.14). Genes: purF (PA14_23920, A0A0H2ZC62)
  5-phospho-beta-D-ribosylamine + L-glutamate + diphosphate = 5-phospho-alpha-D-ribose 1-diphosphate + L-glutamine + H2O [RHEA:14905]
Step 2 of 2: phosphoribosylamine--glycine ligase (EC 6.3.4.13). Genes: purD (PA14_64220, A0A0H2ZI48)
  5-phospho-beta-D-ribosylamine + glycine + ATP = N(1)-(5-phospho-beta-D-ribosyl)glycinamide + ADP + phosphate + H(+) [RHEA:17453]

Sub-pathway: N(2)-formyl-N(1)-(5-phospho-D-ribosyl)glycinamide from N(1)-(5-phospho-D-ribosyl)glycinamide (10-formyl THF route)
Step 1 of 1: phosphoribosylglycinamide formyltransferase 1 (EC 2.1.2.2). Genes: purN (PA14_52050, A0A0H2Z6A5)
  N(1)-(5-phospho-beta-D-ribosyl)glycinamide + (6R)-10-formyltetrahydrofolate = N(2)-formyl-N(1)-(5-phospho-beta-D-ribosyl)glycinamide + (6S)-5,6,7,8-tetrahydrofolate + H(+) [RHEA:15053]

Sub-pathway: 5-amino-1-(5-phospho-D-ribosyl)imidazole from N(2)-formyl-N(1)-(5-phospho-D-ribosyl)glycinamide
Step 1 of 2: phosphoribosylformylglycinamidine synthase (EC 6.3.5.3). Genes: purL (PA14_15740, A0A0H2ZDW9)
  N(2)-formyl-N(1)-(5-phospho-beta-D-ribosyl)glycinamide + L-glutamine + ATP + H2O = 2-formamido-N(1)-(5-O-phospho-beta-D-ribosyl)acetamidine + L-glutamate + ADP + phosphate + H(+) [RHEA:17129]

Sub-pathway: 5-amino-1-(5-phospho-D-ribosyl)imidazole-4-carboxylate from 5-amino-1-(5-phospho-D-ribosyl)imidazole (N5-CAIR route)
Step 1 of 2: 5-(carboxyamino)imidazole ribonucleotide synthase (EC 6.3.4.18). Genes: purK (PA14_71600, A0A0H2ZIH0)
  5-amino-1-(5-phospho-beta-D-ribosyl)imidazole + hydrogencarbonate + ATP = 5-carboxyamino-1-(5-phospho-D-ribosyl)imidazole + ADP + phosphate + 2 H(+) [RHEA:19317]
Step 2 of 2: 5-(carboxyamino)imidazole ribonucleotide mutase (EC 5.4.99.18). Genes: purE (PA14_71620, A0A0H2ZJC8)
  5-carboxyamino-1-(5-phospho-D-ribosyl)imidazole + H(+) = 5-amino-1-(5-phospho-D-ribosyl)imidazole-4-carboxylate [RHEA:13193]

Sub-pathway: 5-amino-1-(5-phospho-D-ribosyl)imidazole-4-carboxamide from 5-amino-1-(5-phospho-D-ribosyl)imidazole-4-carboxylate
Step 2 of 2: adenylosuccinate lyase (EC 4.3.2.2). Genes: purB (PA14_30110, A0A0H2ZAX4)
  (2S)-2-[5-amino-1-(5-phospho-beta-D-ribosyl)imidazole-4-carboxamido]succinate = 5-amino-1-(5-phospho-beta-D-ribosyl)imidazole-4-carboxamide + fumarate [RHEA:23920]
  N(6)-(1,2-dicarboxyethyl)-AMP = fumarate + AMP [RHEA:16853]

Sub-pathway: formate from 10-formyl-5,6,7,8-tetrahydrofolate
Step 1 of 1: formyltetrahydrofolate deformylase (EC 3.5.1.10). Genes: purU1 (PA14_56060, A0A0H2ZG95), purU2 (PA14_71530, A0A0H2ZIG3)
  (6R)-10-formyltetrahydrofolate + H2O = (6S)-5,6,7,8-tetrahydrofolate + formate + H(+) [RHEA:19833]

Not placed at a step:
Member: 3-carboxy-cis,cis-muconate cycloisomerase (EC 5.5.1.2). Genes: PA14_18830 (A0A0H2ZEK9)
  2-(carboxymethyl)-5-oxo-2,5-dihydro-2-furoate = 3-carboxy-cis,cis-muconate + H(+) [RHEA:23656]
